A KEGG organism pathway
Organism: Ischnura elegans (blue-tailed damselfly) (Eukaryotes > Animals > Insects > other Insecta)
Genes are placed on KEGG's reference pathway by orthology. The organism may not use every step.

## Genes
  Polr2B (124153443): DNA-directed RNA polymerase II subunit RPB2 [K03010; EC 2.7.7.6]
  Polr2A (124164531): DNA-directed RNA polymerase II subunit RPB1 [K03006; EC 2.7.7.6]
  Polr2C (124155344): DNA-directed RNA polymerase II subunit RPB3 [K03011]
  Polr2J (124158726): DNA-directed RNA polymerase II subunit RPB11 [K03008]
  Polr2D (124164160): DNA-directed RNA polymerase II subunit Rpb4 [K03012]
  Polr2G (124157388): DNA-directed RNA polymerase II subunit RPB7 [K03015]
  Polr2I (124153837): DNA-directed RNA polymerase II subunit RPB9 [K03017]
  Polr2M (124157185): DNA-directed RNA polymerase II subunit GRINL1A-like [K21987]
  Polr3B (124161200): DNA-directed RNA polymerase III subunit RPC2 [K03021; EC 2.7.7.6]
  Polr3A (124153326): DNA-directed RNA polymerase III subunit RPC1 [K03018; EC 2.7.7.6]
  l(2)37Cg (124158059): probable DNA-directed RNA polymerases I and III subunit RPAC2 isoform X1 [K03020]
  Polr1C (124161101): DNA-directed RNA polymerases I and III subunit RPAC1 [K03027]
  Polr3C (124162436): DNA-directed RNA polymerase III subunit RPC3 [K03023]
  Polr3D (124160825): DNA-directed RNA polymerase III subunit RPC4 isoform X1 [K03026]
  124171254: DNA-directed RNA polymerase III subunit RPC5-like [K14721]
  124171307: DNA-directed RNA polymerase III subunit RPC5-like [K14721]
  Polr3F (124168306): DNA-directed RNA polymerase III subunit RPC6 [K03025]
  124157499: DNA-directed RNA polymerase III subunit RPC7-like isoform X1 [K03024]
  Polr3H (124154181): DNA-directed RNA polymerase III subunit RPC8 [K03022]
  Polr3I (124163458): DNA-directed RNA polymerase III subunit RPC9 [K25304]
  Polr3K (124168955): DNA-directed RNA polymerase III subunit RPC10 [K03019]
  Polr1B (124154686): DNA-directed RNA polymerase I subunit RPA2 [K03002; EC 2.7.7.6]
  Polr1A (124166663): DNA-directed RNA polymerase I subunit RPA1 isoform X1 [K02999; EC 2.7.7.6]
  Polr1H (124168779): DNA-directed RNA polymerase I subunit RPA12 [K03000]
  Polr1E (124168199): DNA-directed RNA polymerase I subunit RPA49-like isoform X1 [K03005]
  Polr2E (124171584): DNA-directed RNA polymerases I, II, and III subunit RPABC1 isoform X1 [K03013]
  Polr2F (124160268): DNA-directed RNA polymerases I, II, and III subunit RPABC2 [K03014]
  Polr2H (124168477): DNA-directed RNA polymerases I, II, and III subunit RPABC3 isoform X1 [K03016]
  Polr2K (124153538): DNA-directed RNA polymerases I, II, and III subunit RPABC4 [K03009]
  Polr2L (124159049): DNA-directed RNA polymerases I, II, and III subunit RPABC5 [K03007]

This pathway is RNA polymerase - Ischnura elegans (blue-tailed damselfly).
KEGG pathway iel03020
Class: Genetic Information Processing > Transcription
